# Thecc1EG016909 targets

Organism: Theobroma cacao
Source: PlantRegMap
Method: promoter scan with the factor's binding motif, no further support

Genes with the motif in their promoter (178):
Thecc1EG031702, Thecc1EG020931, Thecc1EG032214, Thecc1EG019120, Thecc1EG039931, Thecc1EG045450, Thecc1EG035650, Thecc1EG020360, Thecc1EG025125, Thecc1EG030646, Thecc1EG015164, Thecc1EG028129, Thecc1EG024630, Thecc1EG024967, Thecc1EG020010, Thecc1EG026672, Thecc1EG040900, Thecc1EG000794, Thecc1EG043164, Thecc1EG034677, Thecc1EG027195, Thecc1EG024955, Thecc1EG022719, Thecc1EG016073, Thecc1EG003330,
Thecc1EG015794, Thecc1EG046018, Thecc1EG011112, Thecc1EG008375, Thecc1EG020920, Thecc1EG018767, Thecc1EG007097, Thecc1EG015000, Thecc1EG025366, Thecc1EG011641, Thecc1EG024909, Thecc1EG045491, Thecc1EG012342, Thecc1EG045292, Thecc1EG027788, Thecc1EG040722, Thecc1EG037189, Thecc1EG038600, Thecc1EG005472, Thecc1EG011765, Thecc1EG015110, Thecc1EG022844, Thecc1EG014601, Thecc1EG007472, Thecc1EG028779,
Thecc1EG018184, Thecc1EG026946, Thecc1EG003531, Thecc1EG025216, Thecc1EG025813, Thecc1EG015118, Thecc1EG021336, Thecc1EG026036, Thecc1EG044831, Thecc1EG008377, Thecc1EG016929, Thecc1EG004388, Thecc1EG032213, Thecc1EG006775, Thecc1EG004703, Thecc1EG031310, Thecc1EG034066, Thecc1EG041560, Thecc1EG007273, Thecc1EG035981, Thecc1EG021716, Thecc1EG021786, Thecc1EG040389, Thecc1EG037680, Thecc1EG007196,
Thecc1EG016050, Thecc1EG012767, Thecc1EG034305, Thecc1EG002961, Thecc1EG014557, Thecc1EG026278, Thecc1EG012196, Thecc1EG044781, Thecc1EG030575, Thecc1EG028878, Thecc1EG021034, Thecc1EG005262, Thecc1EG002907, Thecc1EG046213, Thecc1EG016499, Thecc1EG012701, Thecc1EG015749, Thecc1EG030251, Thecc1EG007234, Thecc1EG019849, Thecc1EG034059, Thecc1EG034926, Thecc1EG006321, Thecc1EG020528, Thecc1EG021091,
Thecc1EG004130, Thecc1EG013521, Thecc1EG025735, Thecc1EG015098, Thecc1EG043363, Thecc1EG044806, Thecc1EG022303, Thecc1EG045449, Thecc1EG025848, Thecc1EG010623, Thecc1EG019082, Thecc1EG037391, Thecc1EG034539, Thecc1EG027058, Thecc1EG021480, Thecc1EG018717, Thecc1EG033899, Thecc1EG014213, Thecc1EG021646, Thecc1EG036842, Thecc1EG022166, Thecc1EG021737, Thecc1EG016485, Thecc1EG042196, Thecc1EG030539,
Thecc1EG019702, Thecc1EG030250, Thecc1EG019813, Thecc1EG037827, Thecc1EG010752, Thecc1EG022705, Thecc1EG018384, Thecc1EG011009, Thecc1EG018555, Thecc1EG017152, Thecc1EG005116, Thecc1EG037582, Thecc1EG019033, Thecc1EG028072, Thecc1EG022305, Thecc1EG035630, Thecc1EG037463, Thecc1EG000107, Thecc1EG025920, Thecc1EG041832, Thecc1EG010300, Thecc1EG036210, Thecc1EG024760, Thecc1EG011542, Thecc1EG030046,
Thecc1EG001550, Thecc1EG007463, Thecc1EG034649, Thecc1EG043017, Thecc1EG029591, Thecc1EG025397, Thecc1EG004744, Thecc1EG016723, Thecc1EG027013, Thecc1EG040740, Thecc1EG035007, Thecc1EG018598, Thecc1EG040641, Thecc1EG001371, Thecc1EG000055, Thecc1EG008611, Thecc1EG015096, Thecc1EG027304, Thecc1EG018358, Thecc1EG033929, Thecc1EG042389, Thecc1EG000740, Thecc1EG024554, Thecc1EG022887, Thecc1EG005888,
Thecc1EG034599, Thecc1EG041595, Thecc1EG003988
